Chorismate biosynthesis in Desulfofustis glycolicus DSM 9705

Class: Metabolic intermediate biosynthesis. Proteins placed by automatic annotation (unreviewed entries).

Sub-pathway: chorismate from D-erythrose 4-phosphate and phosphoenolpyruvate
Step 2 of 7: 3-dehydroquinate synthase (EC 4.2.3.4). Genes: aroB (SAMN02745124_02845, A0A1M5X891)
  7-phospho-2-dehydro-3-deoxy-D-arabino-heptonate = 3-dehydroquinate + phosphate [RHEA:21968]
Step 3 of 7: 3-dehydroquinate dehydratase (EC 4.2.1.10). Genes: aroD (SAMN02745124_01188, A0A1M5UIZ1)
  3-dehydroquinate = 3-dehydroshikimate + H2O [RHEA:21096]
Step 4 of 7: shikimate dehydrogenase (NADP(+)) (EC 1.1.1.25). Genes: aroE (SAMN02745124_01189, A0A1M5UJ09)
  shikimate + NADP(+) = 3-dehydroshikimate + NADPH + H(+) [RHEA:17737]
Step 5 of 7: shikimate kinase (EC 2.7.1.71). Genes: aroK (SAMN02745124_01402, A0A1M5UZ38), aroK (SAMN02745124_02524, A0A1M5WVM2), aroK (SAMN02745124_03739, A0A1M5YA06)
  shikimate + ATP = 3-phosphoshikimate + ADP + H(+) [RHEA:13121]
Step 6 of 7: 3-phosphoshikimate 1-carboxyvinyltransferase (EC 2.5.1.19). Genes: aroA (SAMN02745124_01190, A0A1M5UIN1)
  3-phosphoshikimate + phosphoenolpyruvate = 5-O-(1-carboxyvinyl)-3-phosphoshikimate + phosphate [RHEA:21256]
Step 7 of 7: chorismate synthase (EC 4.2.3.5). Genes: aroC (SAMN02745124_00267, A0A1M5SBI1)
  5-O-(1-carboxyvinyl)-3-phosphoshikimate = chorismate + phosphate [RHEA:21020]
